Glycolysis in Bifidobacterium subtile

Class: Carbohydrate degradation. Proteins placed by automatic annotation (unreviewed entries).

Sub-pathway: D-glyceraldehyde 3-phosphate and glycerone phosphate from D-glucose
Step 2 of 4: glucose-6-phosphate isomerase (EC 5.3.1.9). Genes: pgi (BISU_1983, A0A087E026), pgi (BISU_1451, A0A087EC28)
  alpha-D-glucose 6-phosphate = beta-D-fructose 6-phosphate [RHEA:11816]
Step 4 of 4: fructose-bisphosphate aldolase (EC 4.1.2.13). Genes: BISU_0249 (A0A087E7M1)
  beta-D-fructose 1,6-bisphosphate = D-glyceraldehyde 3-phosphate + dihydroxyacetone phosphate [RHEA:14729]

Sub-pathway: D-glyceraldehyde 3-phosphate from glycerone phosphate
Step 1 of 1: triose-phosphate isomerase (EC 5.3.1.1). Genes: tpiA (BISU_1584, A0A087EBA3)
  D-glyceraldehyde 3-phosphate = dihydroxyacetone phosphate [RHEA:18585]

Sub-pathway: pyruvate from D-glyceraldehyde 3-phosphate
Step 2 of 5: phosphoglycerate kinase (EC 2.7.2.3). Genes: pgk (BISU_1583, A0A087EBA2)
  (2R)-3-phosphoglycerate + ATP = (2R)-3-phospho-glyceroyl phosphate + ADP [RHEA:14801]
Step 3 of 5: phosphoglycerate mutase (2,3-diphosphoglycerate-dependent) (EC 5.4.2.11); phosphoglycerate mutase (2,3-diphosphoglycerate-independent) (EC 5.4.2.12). Genes: gpmA (BISU_1636, A0A087E3T6)
  (2R)-2-phosphoglycerate = (2R)-3-phosphoglycerate [RHEA:15901]
Step 4 of 5: phosphopyruvate hydratase (EC 4.2.1.11). Genes: eno (BISU_0167, A0A087E7E1), eno (BISU_0542, A0A087E9T4)
  (2R)-2-phosphoglycerate = phosphoenolpyruvate + H2O [RHEA:10164]
Step 5 of 5: pyruvate kinase (EC 2.7.1.40). Genes: BISU_0496 (A0A087E9N8)
  pyruvate + ATP = phosphoenolpyruvate + ADP + H(+) [RHEA:18157]
